Reactions with no subsystem in Acidihalobacter prosperus DSM 5130
Subsystem of EMBL GEMs Acidihalobacter prosperus DSM 5130, a genome-scale metabolic model of Acidihalobacter prosperus DSM 5130. It holds 9 reactions and 10 genes.

1. Arsenate reductase (thioredoxin), EC 1.20.4.4
   Arsenate + Reduced thioredoxin -> Arsenite + H2O + Oxidized thioredoxin  (cytosol)
   Genes: WP_038090460.1

2. CYSS2, EC 2.5.1.47
   O-Acetyl-L-serine + Thiosulfate -> Acetate + S-Sulfo-L-cysteine  (cytosol)
   Genes: WP_038087338.1

3. Flavodoxin reductase (NADPH), EC 1.19.1.1, 1.19.1.
   H+ + NADPH + Flavodoxin (oxidized) - obsolete -> NADP+ + Flavodoxin (reduced) - obsolete  (cytosol)
   Genes: WP_038088899.1 and WP_038092069.1

4. Glutaredoxin reductase, EC 1.8.4.2
   Glutaredoxin (oxidized) + 2 Reduced glutathione -> Glutaredoxin (reduced) + Oxidized glutathione  (cytosol)
   Genes: WP_038088230.1 or WP_038092263.1 or WP_038092857.1

5. Glutathione peroxidase
   Oxidized glutathione + 2 H2O <-> 2 Reduced glutathione + Hydrogen peroxide  (extracellular space)
   Genes: WP_038091406.1

6. 3-ketoacyl-CoA thiolase, EC 2.3.1.9
   3-Oxohexanoyl-CoA + CoA -> Acetyl-CoA + Butanoyl-CoA  (cytosol)
   Genes: WP_065089075.1

7. 3-ketoacyl-CoA thiolase, EC 2.3.1.9
   3-Oxohexadecanoyl-CoA + CoA -> Acetyl-CoA + Tetradecanoyl-CoA (n-C14:0CoA)  (cytosol)

8. Succinyldiaminopimelate transaminase, EC 2.6.1.17
   L-Glutamate + N-Succinyl-2-L-amino-6-oxoheptanedioate -> 2-Oxoglutarate + N-Succinyl-LL-2,6-diaminoheptanedioate  (cytosol)
   Genes: WP_082954688.1

9. Biomass reaction
   0.000215957 10-Formyltetrahydrofolate + 0.497466 L-Alanine + 0.000215957 S-Adenosyl-L-methionine + 0.286451 L-Arginine + 0.233442 L-Asparagine + 0.233442 L-Aspartate + 52.4155 ATP + 0.00504062 Calcium + 0.00504062 Chloride + 0.000557809 CoA + 9.68419e-05 Co2+ + 0.129292 CTP + 0.000686609 Cu2+ + 0.0886878 L-Cysteine + 0.0253397 DATP + 0.0261638 DCTP + 0.0261638 DGTP + 0.0253397 DTTP + 0.000215957 FAD + 0.00650293 Fe2+ + 0.00756142 Fe3+ + 0.254849 L-Glutamine + 0.254849 L-Glutamate + 0.59329 Glycine + 0.208303 GTP + 47.0666 H2O + 0.0917461 L-Histidine + 0.281354 L-Isoleucine + 0.189029 Potassium + 0.436303 L-Leucine + 0.332324 L-Lysine + 0.148832 L-Methionine + 0.00840103 Magnesium + 0.000215957 5,10-Methylenetetrahydrofolate + 0.000669178 Mn2+ + 9.68419e-05 Menaquinol 8 + 0.00177318 NAD+ + 0.000432883 NADP+ + 0.179414 L-Phenylalanine + 0.214074 L-Proline + 0.000215957 Pyridoxal 5'-phosphate + 0.000215957 Riboflavin + 0.208977 L-Serine + 0.004201 Sulfate + 0.000215957 5,6,7,8-Tetrahydrofolate + 0.000215957 Thiamine diphosphate + 0.245675 L-Threonine + 0.0550478 L-Tryptophan + 0.133541 L-Tyrosine + 0.0968419 Undecaprenyl-diphospho-N-acetylmuramoyl-(N-acetylglucosamine)-L-ala-D-glu-meso-2,6-diaminopimeloyl-D-ala-D-ala + 0.139553 UTP + 0.409798 L-Valine + 0.000330231 Zinc -> 52.2462 ADP + 52.2462 H+ + 52.242 Phosphate + 0.749462 Diphosphate  (cytosol)